Riboflavin biosynthesis in Eoetvoesiella caeni

Class: Cofactor biosynthesis. Proteins placed by automatic annotation (unreviewed entries).

Sub-pathway: 2-hydroxy-3-oxobutyl phosphate from D-ribulose 5-phosphate
Step 1 of 1: 3,4-dihydroxy-2-butanone-4-phosphate synthase (EC 4.1.99.12). Genes: ribB (DFR37_12219, A0A366GZL2)
  D-ribulose 5-phosphate = (2S)-2-hydroxy-3-oxobutyl phosphate + formate + H(+) [RHEA:18457]

Sub-pathway: 5-amino-6-(D-ribitylamino)uracil from GTP
Step 1 of 4: GTP cyclohydrolase II (EC 3.5.4.25). Genes: ribA (DFR37_101399, A0A366HJZ0)
  GTP + 4 H2O = 2,5-diamino-6-hydroxy-4-(5-phosphoribosylamino)-pyrimidine + formate + 2 phosphate + 3 H(+) [RHEA:23704]
Step 2 of 4: diaminohydroxyphosphoribosylaminopyrimidine deaminase (EC 3.5.4.26); 5-amino-6-(5-phosphoribosylamino)uracil reductase (EC 1.1.1.193). Genes: DFR37_104113 (A0A366HDB4)
  2,5-diamino-6-hydroxy-4-(5-phosphoribosylamino)-pyrimidine + H2O + H(+) = 5-amino-6-(5-phospho-D-ribosylamino)uracil + NH4(+) [RHEA:21868]
  5-amino-6-(5-phospho-D-ribitylamino)uracil + NADP(+) = 5-amino-6-(5-phospho-D-ribosylamino)uracil + NADPH + H(+) [RHEA:17845]

Sub-pathway: riboflavin from 2-hydroxy-3-oxobutyl phosphate and 5-amino-6-(D-ribitylamino)uracil
Step 1 of 2: 6,7-dimethyl-8-ribityllumazine synthase (EC 2.5.1.78). Genes: ribH (DFR37_12218, A0A366H0J4)
  (2S)-2-hydroxy-3-oxobutyl phosphate + 5-amino-6-(D-ribitylamino)uracil = 6,7-dimethyl-8-(1-D-ribityl)lumazine + phosphate + 2 H2O + H(+) [RHEA:26152]
